Saccharomyces_eubayanus (Yeast-Species-GEMs, models): Exchange and demand reactions
Organism: Saccharomyces eubayanus
247 reactions.

Boundary reactions, extracellular, leaves the system: (1->3)-beta-D-glucan; (R)-carnitine; (R)-lactate; (R)-mevalonate; (R)-pantothenate; (R,R)-2,3-butanediol; (S)-3-methyl-2-oxopentanoate; (S)-lactate; (S)-malate; 1-(sn-glycero-3-phospho)-1D-myo-inositol; 1-acylglycerophosphocholine; 2'-deoxyadenosine; 2'-deoxyguanosine; 2'-deoxyinosine; 2'-deoxyuridine; 2-isopropylmalate; 2-methylbutanal; 2-methylbutanol; 2-methylbutyl acetate; 2-oxoglutarate; 2-phenylethanol; 3-methylbutanal; 4-aminobenzoate; 5-aminolevulinate; 5-formyltetrahydrofolic acid; 7,8-diaminononanoate; 8-amino-7-oxononanoate; 9H-xanthine; acetaldehyde; acetate; adenine; adenosine 3',5'-bismonophosphate; adenosine; allantoate; allantoin; trehalose; alpha-D-glucosamine 6-phosphate; biotin; carbon dioxide; choline; citrate; cytidine; cytosine; D-arabinose; D-fructose; D-galactose; D-galacturonate; D-glucitol; D-mannose; D-ribose; D-xylose; decanoate; deoxycytidine; dTTP; episterol; ergosterol; ethanol; ethanolamine; ethyl acetate; fecosterol; FMN; folate; formate; fumarate; gamma-aminobutyrate; glutathione disulfide; glutathione; glycerol; L-glycine; glycolaldehyde; glyoxylate; guanine; guanosine; hexadecanal; hypoxanthine; indol-3-ylacetaldehyde; inosine; isoamyl acetate; isoamylol; isobutanol; isobutyl acetate; isobutyraldehyde; L-alanine; L-arabinitol; L-arabinose; L-arginine; L-asparagine; L-aspartate; L-cysteine; L-glucitol; L-glutamate; L-glutamine; L-histidine; L-homoserine; L-isoleucine; L-leucine; L-lysine; L-methionine; L-phenylalanine; L-proline; L-serine; L-sorbose; L-threonine; L-tryptophan; L-tyrosine; L-valine; lanosterol; laurate; maltose; myo-inositol; N,N'-diformyldityrosine; nicotinate; NMN; octanoate; ornithine; oxaloacetate; palmitate; palmitoleate; pectin; phenethyl acetate; phenylacetaldehyde; putrescine; pyridoxine; pyruvate; riboflavin; S-adenosyl-L-methionine; S-methyl-L-methionine; sn-glycero-3-phosphocholine; spermidine; spermine; stearate; succinate; sucrose; sulphite; taurine; TDP; thiamine; TMP; thymidine; tryptophol; uracil; urea; uridine; xanthosine; xylitol; zymosterol; 14-demethyllanosterol; ergosta-5,7,22,24(28)-tetraen-3beta-ol; butyrate; hexanoate.
Boundary reactions, extracellular, leaves the system: oleate; myristate; raffinose; melibiose; cysteamine; methanol; Ala-Gly; 3-oxalomalate(3-); 6-O-alpha-D-glucopyranosyl-D-fructofuranose; 5-dehydro-D-gluconate; D-tagatose; turanose; D-glucose 6-phosphate; alpha-maltotriose; D-glucose 1-phosphate; methyl alpha-D-glucopyranoside; D-Glucosamine; glycerone; Ala-Gln; Ala-Leu; Gly-Gln; Ala-His; Gly-Asn; Ala-Glu; Gly-Met; Ala-Asp; Gly-Glu; Ala-Thr; Met-Ala; L-citrulline; 2-aminobutanoate; choline phosphate; glycerol 1-phosphate; 2-phospho-D-glyceric acid; GMP; 3-phospho-serine; O-phosphonatooxy-D-serine(2-); diphosphate; triphosphate; phosphoenolpyruvate; N(omega)-phospho-L-arginine; carbamoyl phosphate; O-phosphoethanolamine; cysteamine S-phosphate; guanosine 2'-monophosphate; glycerol 2-phosphate(2-); 3'-GMP; 2-phosphoglycolate; 6-phospho-D-gluconate; D-mannose 6-phosphate; 2',3'-cyclic GMP; O(4)-phospho-L-tyrosine; O-phospho-L-threonine; 3-phosphonato-D-glycerate(3-); adenosine 2'-phosphate; 3'-AMP; 2',3'-cyclic AMP; D-mannose 1-phosphate; AMP; N(alpha)-acetyl-L-methionine; L-Methionine S-oxide; 3-sulfino-L-alanine; N-acetyl-L-cysteine; L-cysteate; 2-hydroxyethane-1-sulfonate; acetoacetate; N-acetyl-L-glutamate; UMP; CMP; thymidine 5'-monophosphate; thymidine 3'-monophosphate; cytidine 2'-phosphate; uridine 2'-phosphate; 3'-UMP; 2',3'-cyclic CMP; 2',3'-cyclic UMP.
Boundary reactions, extracellular, both ways: ammonium; D-glucose; H+; iron(2+); oxygen; phosphate; potassium; sodium; sulphate; H2O; chloride; Cu2(+); Mn(2+); Zn(2+); Mg(2+); Ca(2+).
Boundary reactions, extracellular, closed by default: bicarbonate.
Boundary reactions, cytoplasm, leaves the system: biomass.
Boundary reactions, cytoplasm, closed by default: lipid backbone; lipid chain.
Boundary reactions, cytoplasm, enters the system: cofactor.